Organism: Guillardia theta CCMP2712. Proteins placed by automatic annotation (unreviewed entries).

Sub-pathway: isopentenyl diphosphate from (R)-mevalonate
Step 1 of 3: mevalonate kinase (EC 2.7.1.36). Genes: GUITHDRAFT_68163 (L1JLF2)
  (R)-mevalonate + ATP = (R)-5-phosphomevalonate + ADP + H(+) [RHEA:17065]

Pathway: isopentenyl diphosphate biosynthesis via mevalonate pathway (isoprenoid biosynthesis) in Guillardia theta CCMP2712.
